Bacterial secretion system - Congregicoccus parvus
KEGG pathway oba03070
Organism: Congregicoccus parvus (Prokaryotes > Bacteria > Verrucomicrobiota > Congregicoccus)
The steps and any description are KEGG's general ones. This genome's genes are matched to them by orthology.
Only part of this genome's gene assignments is listed here.
Class: Environmental Information Processing > Membrane transport

## Genes
- secA (ASA1KI_13850): preprotein translocase subunit SecA [K03070; EC 7.4.2.8]
- secY (ASA1KI_42030): preprotein translocase subunit SecY [K03076]
- ffh (ASA1KI_18360): signal recognition particle subunit SRP54 [K03106; EC 3.6.5.4]
- ftsY (ASA1KI_15970): fused signal recognition particle receptor [K03110]
- tatC (ASA1KI_38500): sec-independent protein translocase protein TatC [K03118]
- yajC (ASA1KI_29090): preprotein translocase subunit YajC [K03210]
- ASA1KI_08400: hypothetical protein [K03217]
- secD (ASA1KI_29100): SecD/SecF fusion protein [K12257]
- ASA1KI_37420: hypothetical protein [K12340]
